A KEGG organism pathway
Organism: Brucella vulpis (Prokaryotes > Bacteria > Alphaproteobacteria > Brucella)
Derived from the reference map by orthology, which does not show that the pathway is active here.

Genes
* ddl1 (BF3285c1_0025): D-alanine-D-alanine ligase [K01921; EC 6.3.2.4]
* ddl2 (BF3285c1_2082): D-alanyl-alanine synthetase A [K01921; EC 6.3.2.4]
* alr (BF3285c2_0450): alanine racemase [K01775; EC 5.1.1.1]
* BF3285c1_0032: UDP-N-acetylmuramate-L-alanine ligase [K01929; EC 6.3.2.10]
* mraY (BF3285c1_0031): phospho-N-acetylmuramoyl-pentapeptide-transferase [K01000; EC 2.7.8.13]
* murG (BF3285c1_0028): UDP diphospho-muramoyl pentapeptide beta-N acetylglucosaminyl transferase [K02563; EC 2.4.1.227]

Name of this pathway: Vancomycin resistance - Brucella vulpis
KEGG pathway bvl01502
Class: Human Diseases > Drug resistance: antimicrobial
